Selenoamino acid metabolism in Pseudomonas nitroreducens HBP1
Subsystem of AGORA2 Pseudomonas nitroreducens HBP1, a genome-scale metabolic model of Pseudomonas nitroreducens HBP1, version 2.01. It holds 3 reactions and 9 genes.
Reactions are grouped by the subsystem they have in other AGORA2 strains.

reaction | equation | compartment | EC | gene rule | PMID
SEAHCYSHYD: Se-Adenosylselenohomocysteine Hydrolase | H2O + Se-Adenosylselenohomocysteine → Adenosine + Selenohomocysteine | cytoplasm | 3.3.1.1 | g.214879.CDS.4873 or g.214879.CDS.4779 or g.214879.CDS.1977 or g.214879.CDS.3428 or g.214879.CDS.3658 or g.214879.CDS.1601 or g.214879.CDS.3588 | -
SELCYSTS: Selanocystathionine Beta-Synthase | Selenohomocysteine + L-serine → H2O + Selenocystathionine | cytoplasm | 4.2.1.22 | g.214879.CDS.6751 | -
SELNPS: Selenophosphate Synthase | ATP + H2O + Selenide → AMP + phosphate + Selenophosphate | cytoplasm | 2.7.9.3 | g.214879.CDS.6145 | -